Transport in Nitrosomonas cryotolerans ATCC 49181
Subsystem of EMBL GEMs Nitrosomonas cryotolerans ATCC 49181, a genome-scale metabolic model of Nitrosomonas cryotolerans ATCC 49181. It holds 40 reactions and 29 genes.
The model file names no subsystems; reactions are grouped by the subsystem or pathway that their identifiers have in BiGG, VMH, KEGG or MetaCyc, so a group may be only a fragment of its pathway.

reaction | equation | compartment | EC | gene rule | PMID
4 aminobenzoate extracellular to cytosol | 4-Aminobenzoate [extracellular space] <-> 4-Aminobenzoate [cytosol] | several | - | - | -
Beta Alanine transport in via proton symport | Beta-Alanine [extracellular space] + H+ [extracellular space] -> Beta-Alanine [cytosol] + H+ [cytosol] | several | - | - | -
Cadminum transport out via antiport | Cadmium [cytosol] + H+ [extracellular space] + Potassium [extracellular space] -> H+ [cytosol] + Potassium [cytosol] + Cadmium [extracellular space] | several | - | WP_028460442.1 | -
Oligo-cellulose (6) transport via ABC system | ATP [cytosol] + H2O [cytosol] + Cellulose (n=6 repeating units) [extracellular space] -> ADP [cytosol] + H+ [cytosol] + Phosphate [cytosol] + Cellulose (n=6 repeating units) [cytosol] | several | - | - | -
COAt | Coenzyme A [extracellular space] <-> Coenzyme A [cytosol] | several | - | - | -
Cobalt (Co+2) transport via diffusion (extracellular to cytoplasm) | Co2+ [cytosol] <-> Co2+ [extracellular space] | several | - | WP_051537475.1 | -
Copper export via ATPase | ATP [cytosol] + Cu2+ [cytosol] + H2O [cytosol] -> ADP [cytosol] + H+ [cytosol] + Phosphate [cytosol] + Cu2+ [extracellular space] | several | 3.6.3.4 | WP_028461387.1 | -
L cystine transport via ABC system | ATP [cytosol] + H2O [cytosol] + L-Cystathionine [extracellular space] -> ADP [cytosol] + L-Cystathionine [cytosol] + H+ [cytosol] + Phosphate [cytosol] | several | - | - | -
D-alanine transport via proton symport | D-Alanine [extracellular space] + H+ [extracellular space] <-> D-Alanine [cytosol] + H+ [cytosol] | several | - | WP_036572508.1 | -
D-serine transport via proton symport | H+ [extracellular space] + D-Serine [extracellular space] <-> H+ [cytosol] + D-Serine [cytosol] | several | - | WP_036572508.1 | -
Iron (II) transport via ABC system | ATP [cytosol] + H2O [cytosol] + Fe2+ [extracellular space] -> ADP [cytosol] + Fe2+ [cytosol] + H+ [cytosol] + Phosphate [cytosol] | several | - | WP_028461539.1 or WP_036573975.1 | -
Ferric iron uptake, plasma membrane | Fe3+ [extracellular space] -> Fe3+ [cytosol] | several | - | WP_051537478.1 | -
Iron  III  dicitrate transport via ABC system | ATP [cytosol] + H2O [cytosol] + 2 Citrate [extracellular space] + Fe3+ [extracellular space] -> ADP [cytosol] + 2 Citrate [cytosol] + Fe3+ [cytosol] + H+ [cytosol] + Phosphate [cytosol] | several | - | WP_036573320.1 | -
Formate transport in via proton symport | Formate [extracellular space] + H+ [extracellular space] -> Formate [cytosol] + H+ [cytosol] | several | - | WP_051537559.1 | -
D-fructose transport via PEP:Pyr PTS | Phosphoenolpyruvate [cytosol] + D-Fructose [extracellular space] -> D-Fructose 1-phosphate [cytosol] + Pyruvate [cytosol] | several | - | WP_028462150.1 or (WP_028460826.1 and WP_028460827.1 and WP_028462150.1) | -
Fumarate reversible transport via symport | Fumarate [extracellular space] + H+ [extracellular space] <-> Fumarate [cytosol] + H+ [cytosol] | several | - | WP_051537654.1 | -
L glutamate transport via proton symport  reversible | L-Glutamate [extracellular space] + H+ [extracellular space] <-> L-Glutamate [cytosol] + H+ [cytosol] | several | - | WP_028460958.1 or WP_051537654.1 | -
Na+/glutamate symport | L-Glutamate [extracellular space] + Sodium [extracellular space] -> L-Glutamate [cytosol] + Sodium [cytosol] | several | - | WP_051537654.1 | -
Glycine betaine transport via proton symport, reversible | Glycine betaine [extracellular space] + H+ [extracellular space] <-> Glycine betaine [cytosol] + H+ [cytosol] | several | - | WP_083399524.1 | -
Hexadecanoate transport via proton symport | H+ [periplasm] + Hexadecanoate (n-C16:0) [periplasm] -> H+ [cytosol] + Hexadecanoate (n-C16:0) [cytosol] | several | - | WP_028460746.1 | -
Ydroxyphenylacetate transport in via proton symporter | H+ [extracellular space] + 4-Hydroxyphenylacetate [extracellular space] <-> H+ [cytosol] + 4-Hydroxyphenylacetate [cytosol] | several | - | - | -
Inositol transport in via proton symport | H+ [extracellular space] + Myo-Inositol [extracellular space] <-> H+ [cytosol] + Myo-Inositol [cytosol] | several | - | - | -
Potassium transport via uniport (facilitated diffusion) | Potassium [extracellular space] -> Potassium [cytosol] | several | - | WP_028462159.1 | -
Malate HNa lactate antiporter | L-Lactate [cytosol] + Sodium [cytosol] + 2 H+ [extracellular space] + L-Malate [extracellular space] -> 2 H+ [cytosol] + L-Malate [cytosol] + L-Lactate [extracellular space] + Sodium [extracellular space] | several | - | WP_036574133.1 | -
L malate reversible transport via proton symport | H+ [extracellular space] + L-Malate [extracellular space] <-> H+ [cytosol] + L-Malate [cytosol] | several | - | WP_051537654.1 | -
MAN6P transport inout via proton symport | H+ [extracellular space] + D-Mannose 6-phosphate [extracellular space] <-> H+ [cytosol] + D-Mannose 6-phosphate [cytosol] | several | - | - | -
Magnesium transport in/out via permease (no H+) | Magnesium [extracellular space] -> Magnesium [cytosol] | several | - | WP_028461020.1 or WP_051537475.1 | -
NADH: quinone oxidoreductas, NQR-type | 4 H+ [cytosol] + Sodium [cytosol] + Nicotinamide adenine dinucleotide - reduced [cytosol] + Ubiquinone-8 [cytosol] -> Nicotinamide adenine dinucleotide [cytosol] + Ubiquinol-8 [cytosol] + 3 H+ [periplasm] + Sodium [periplasm] | several | - | WP_028462305.1 and WP_028462306.1 and WP_028462307.1 and WP_028462308.1 and WP_028462309.1 and WP_028462310.1 | -
Nickel transport via ABC system | ATP [cytosol] + H2O [cytosol] + Nickel [extracellular space] -> ADP [cytosol] + H+ [cytosol] + Nickel [cytosol] + Phosphate [cytosol] | several | 3.6.3.24 | - | -
O-antigen unit (O5) translocase | H+ [periplasm] + Undecaprenyl diphosphate galactose-rhamnose-mannose-abequose-acetyl [cytosol] -> H+ [cytosol] + Undecaprenyl diphosphate galactose-rhamnose-mannose-abequose-acetyl [periplasm] | several | - | - | -
O-antigen unit (O5) translocase | Undecaprenyl diphosphate galactose-rhamnose-mannose-abequose-acetyl [periplasm] -> Undecaprenyl diphosphate galactose-rhamnose-mannose-abequose-acetyl [extracellular space] | several | - | - | -
Octadecanoate transport via proton symport | H+ [periplasm] + Octadecanoate (n-C18:0) [periplasm] -> H+ [cytosol] + Octadecanoate (n-C18:0) [cytosol] | several | - | WP_028461679.1 | -
Octadecenoate transport via proton symport | H+ [periplasm] + Octadecenoate (n-C18:1) [periplasm] -> H+ [cytosol] + Octadecenoate (n-C18:1) [cytosol] | several | - | WP_028461679.1 | -
PACt2r | H+ [extracellular space] + Phenylacetic acid [extracellular space] <-> H+ [cytosol] + Phenylacetic acid [cytosol] | several | - | - | -
Phosphate transport via ABC system | ATP [cytosol] + H2O [cytosol] + Phosphate [extracellular space] -> ADP [cytosol] + H+ [cytosol] + 2 Phosphate [cytosol] | several | 3.6.3.27 | WP_028461071.1 or WP_074202558.1 | -
Sulfate transport in via proton symport | H+ [extracellular space] + Sulfate [extracellular space] -> H+ [cytosol] + Sulfate [cytosol] | several | - | WP_028462528.1 | -
Sulfur diffusion | Sulfur [extracellular space] <-> Sulfur [cytosol] | several | - | none (spontaneous) | -
Thymine transport inout via proton symport | H+ [extracellular space] + Thymine [extracellular space] <-> H+ [cytosol] + Thymine [cytosol] | several | - | - | -
Trehalose transport via PEP:Pyr PTS | Phosphoenolpyruvate [cytosol] + Trehalose [extracellular space] -> Pyruvate [cytosol] + Alpha,alpha'-Trehalose 6-phosphate [cytosol] | several | 2.7.1.69 | - | -
Zinc transport out via antiport | Zinc [cytosol] + H+ [extracellular space] + Potassium [extracellular space] -> H+ [cytosol] + Potassium [cytosol] + Zinc [extracellular space] | several | - | WP_028460442.1 | -